Path2Models BMID000000141759: Pantothenate and CoA biosynthesis
Organism: Dictyostelium discoideum AX4
17 reactions and 14 genes.
The model assigns no subsystems; reactions are grouped by the KEGG pathway of their KEGG reaction, so a group may be only a fragment of its pathway. Arrows are two-way because the pipeline did not curate directions.

reaction | equation | compartment | EC | gene rule | PMID
5,6-Dihydrouracil:NADP+ oxidoreductase | H(+) + uracil + NADPH <=> NADP(+) + 5,6-dihydrouracil | intracellular | 1.3.1.1, 1.3.1.2 | pyd1 [DDB_G0267966] | -
5,6-Dihydrouracil amidohydrolase | H2O + 5,6-dihydrouracil <=> H(+) + N-carbamoyl-beta-alaninate | intracellular | 3.5.2.2 | pyd2 [DDB_G0269246] | -
N-Carbamoyl-beta-alanine amidohydrolase | 2 H(+) + H2O + N-carbamoyl-beta-alaninate <=> CO(2) + beta-alanine zwitterion + NH4(+) | intracellular | 3.5.1.6 | pyd3 [DDB_G0274123] | -
(R)-Pantoate:beta-alanine ligase (AMP-forming) | H(+) + diphosphate(3-) + AMP + (R)-pantothenate <=> beta-alanine zwitterion + ATP + (R)-pantoate | intracellular | 6.3.2.1 | panC [DDB_G0288935] | -
L-aspartate 1-carboxy-lyase (beta-alanine-forming) | H(+) + L-aspartate(1-) <=> CO(2) + beta-alanine zwitterion | intracellular | 4.1.1.11, 4.1.1.15 | gadA [DDB_G0280199] or gadB [DDB_G0288715] | -
Pantothenate amidohydrolase | H2O + (R)-pantothenate <=> beta-alanine zwitterion + (R)-pantoate | intracellular | 3.5.1.22 | panC [DDB_G0288935] | -
N-[(R)-4'-Phosphopantothenoyl]-L-cysteine carboxy-lyase | H(+) + N-[(R)-4-phosphonatopantothenoyl]-L-cysteinate <=> CO(2) + D-pantetheine 4'-phosphate | intracellular | 4.1.1.36 | ppcdc [DDB_G0278413] | -
ATP:pantothenate 4'-phosphotransferase | H(+) + D-pantetheine 4'-phosphate + ADP <=> pantetheine + ATP | intracellular | 2.7.1.33, 2.7.1.34 | DDB_G0290401 | -
5,6-Dihydrouracil:NAD+ oxidoreductase | H(+) + NADH(2-) + uracil <=> 5,6-dihydrouracil + NAD(+) | intracellular | 1.3.1.1 | pyd1 [DDB_G0267966] | -
L-Valine:2-oxoglutarate aminotransferase | 3-methyl-2-oxobutanoate + L-glutamate <=> L-valine zwitterion + 2-oxoglutarate | intracellular | 2.6.1.42, 2.6.1.6 | bcaA [DDB_G0285509] | -
ATP:dephospho-CoA 3'-phosphotransferase | H(+) + CoA + ADP <=> ATP + 3'-dephospho-CoA(2-) | intracellular | 2.7.1.24 | DDB_G0285525 | -
CoA:apo-[acyl-carrier-protein] pantetheinephosphotransferase | CoA + apo-[acyl-carrier protein] <=> adenosine 3',5'-bisphosphate + holo-[acyl-carrier protein] | intracellular | 2.7.8.-, 2.7.8.7 | DDB_G0275923 or DDB_G0285927 | -
5,10-Methylenetetrahydrofolate:3-methyl-2-oxobutanoate hydroxymethyltransferase | (6R)-5,10-methylenetetrahydrofolate + H2O + 3-methyl-2-oxobutanoate <=> (6S)-5,6,7,8-tetrahydrofolate + 2-dehydropantoate | intracellular | 2.1.2.11 | DDB_G0286637 | -
ATP:pantothenate 4'-phosphotransferase | H(+) + N-[(R)-4-phosphonatopantothenoyl]-L-cysteinate + ADP <=> ATP + N-[(R)-pantothenoyl]-L-cysteinate | intracellular | 2.7.1.33 | DDB_G0290401 | -
(R)-4'-Phosphopantothenate:L-cysteine ligase | H(+) + diphosphate(3-) + AMP + N-[(R)-4-phosphonatopantothenoyl]-L-cysteinate <=> ATP + (R)-4'-phosphopantothenate + L-cysteine zwitterion | intracellular | 6.3.2.5 | DDB_G0282611 | -
(R)-4'-Phosphopantothenate:L-cysteine ligase | (R)-4'-phosphopantothenate + L-cysteine zwitterion + CTP(3-) <=> H(+) + diphosphate(3-) + CMP + N-[(R)-4-phosphonatopantothenoyl]-L-cysteinate | intracellular | 6.3.2.5 | DDB_G0282611 | -
ATP:pantothenate 4'-phosphotransferase | H(+) + (R)-4'-phosphopantothenate + ADP <=> ATP + (R)-pantothenate | intracellular | 2.7.1.33 | DDB_G0290401 | -